Formation of the polybromo-BAF (pBAF) complex

Organism: Bos taurus
Source: Reactome R-BTA-9933939

Inferred computationally, by protein orthology, from the curated human pathway; names of forms and residue numbers follow that pathway's proteins.

Parent pathway: SWI/SNF chromatin remodelers

References, PMID: 8895581, 8804307, 11780067, 30343899, 35477757, 15985610, 32958894, 33143733, 33053319, 18809673, 32303701, 28381560, 36496390, 11078522, 37031881, 38066320

Steps in order:

Reaction 1: BRD7 binds SMARCC dimer:SMARCDs:SMARCE1:SMARCB1:ARID2
Equation: SMARCC dimer:SMARCDs:SMARCE1:SMARCB1:ARID2 + BRD7 → SMARCC dimer:SMARCDs:SMARCE1:SMARCB1:ARID2:BRD7
Location: nucleoplasm
Where:
  SMARCC dimer:SMARCDs:SMARCE1:SMARCB1:ARID2 = complex of SMARCC dimer:SMARCDs:SMARCE1:SMARCB1, Ghost homologue of ARID2
  SMARCC dimer:SMARCDs:SMARCE1:SMARCB1 = complex of SMARCB1, SMARCE1, SMARCC dimer:SMARCDs
  SMARCC dimer:SMARCDs = complex of SMARCC dimers, SMARCD1,2,3
  SMARCC dimers = any of SMARCC1 dimer, SMARCC1:SMARCC2 dimer, SMARCC2 dimer
  SMARCC1 dimer = complex of 2 SMARCC1
  SMARCC1:SMARCC2 dimer = complex of SMARCC1, A0A3Q1LWF7
  SMARCC2 dimer = complex of 2 A0A3Q1LWF7
  SMARCD1,2,3 = any of SMARCD1, SMARCD2, SMARCD3
  SMARCC dimer:SMARCDs:SMARCE1:SMARCB1:ARID2:BRD7 = complex of SMARCC dimer:SMARCDs:SMARCE1:SMARCB1, Ghost homologue of ARID2, BRD7
References, PMID: 30343899, 35477757, 30397315, 26365797, 33053319, 16265664, 18809673, 36496390, 17498659, 22464331
Leads to: step 2

Reaction 2: PHF10 binds SMARCC dimer:SMARCDs:SMARCE1:SMARCB1:ARID2:BRD7
Equation: SMARCC dimer:SMARCDs:SMARCE1:SMARCB1:ARID2:BRD7 + PHF10 → SMARCC dimer:SMARCDs:SMARCE1:SMARCB1:ARID2:BRD7:PHF10
Location: nucleoplasm
Where:
  SMARCC dimer:SMARCDs:SMARCE1:SMARCB1:ARID2:BRD7:PHF10 = complex of PHF10, SMARCC dimer:SMARCDs:SMARCE1:SMARCB1, Ghost homologue of ARID2, BRD7
References, PMID: 35477757, 30397315, 30343899, 33053319, 36496390, 34465901
Leads to: step 3

Reaction 3: PBRM1-containing ATPase complex binds SMARCC dimer:SMARCDs:SMARCE1:SMARCB1:ARID2:BRD&:PHF10
Equation: SMARCC dimer:SMARCDs:SMARCE1:SMARCB1:ARID2:BRD7:PHF10 + PBRM1 ATPase complex → pBAF
Location: nucleoplasm
Where:
  PBRM1 ATPase complex = complex of ACTL6A, ACTG1, 2 PBRM1, SMARCA2,SMARCA4, BCL7A,B,C
  SMARCA2,SMARCA4 = any of SMARCA2, SMARCA4
  BCL7A,B,C = any of BCL7A, BCL7B, BCL7C
  pBAF = complex of PHF10, SMARCC dimer:SMARCDs:SMARCE1:SMARCB1, PBRM1 ATPase complex, Ghost homologue of ARID2, BRD7
References, PMID: 35477757, 30343899, 33053319, 36496390, 28945250, 36801810, 32001526

Reaction 4: SMARCC binds SMARCD
Equation: 2 SMARCC1,2 + SMARCD1,2,3 → SMARCC dimer:SMARCDs
Location: nucleoplasm
Where:
  SMARCC1,2 = any of SMARCC1, A0A3Q1LWF7
References, PMID: 30343899, 33053319, 8804307, 19279220, 10078207
Leads to: step 5
Leads on, in another pathway, to: BICRA, BICRAL and BRD9 bind SMARCC dimer:SMARCDs (in Formation of the non-canonical BAF (ncBAF) complex)

Reaction 5: SMARCE1 and SMARCB1 bind SMARCC dimer:SMARCDs
Equation: SMARCB1 + SMARCE1 + SMARCC dimer:SMARCDs → SMARCC dimer:SMARCDs:SMARCE1:SMARCB1
Location: nucleoplasm
References, PMID: 30343899, 27941797, 33053319, 28945250, 32001526
Leads on, in another pathway, to: BICRA, BICRAL and BRD9 bind SMARCC dimer:SMARCDs (in Formation of the non-canonical BAF (ncBAF) complex)

Genes (17): A0A3Q1LWF7, ACTG1, ACTL6A, BCL7A, BCL7B, BCL7C, BRD7, PBRM1, PHF10, SMARCA2, SMARCA4, SMARCB1, SMARCC1, SMARCD1, SMARCD2, SMARCD3, SMARCE1